Organism: Sulfitobacter undariae. Proteins placed by automatic annotation (unreviewed entries).

Member: 4-hydroxybenzoate polyprenyltransferase (EC 2.5.1.39). Genes: ubiA (GGR95_000804, A0A7W6E4B8)
  all-trans-octaprenyl diphosphate + 4-hydroxybenzoate = 4-hydroxy-3-(all-trans-octaprenyl)benzoate + diphosphate [RHEA:27782]
Member: 2-methoxy-6-polyprenyl-1,4-benzoquinol methylase (EC 2.1.1.201); demethylmenaquinone methyltransferase (EC 2.1.1.163). Genes: ubiE (GGR95_001856, A0A7W6E908)
  a 2-methoxy-6-(all-trans-polyprenyl)benzene-1,4-diol + S-adenosyl-L-methionine = a 5-methoxy-2-methyl-3-(all-trans-polyprenyl)benzene-1,4-diol + S-adenosyl-L-homocysteine + H(+) [RHEA:28286]
  a 2-demethylmenaquinol + S-adenosyl-L-methionine = a menaquinol + S-adenosyl-L-homocysteine + H(+) [RHEA:42640]
Member: 3-demethylubiquinol 3-O-methyltransferase (EC 2.1.1.64); 2-polyprenyl-6-hydroxyphenol methylase (EC 2.1.1.222). Genes: ubiG (GGR95_001739, A0A7W6H0W8)
  a 3-demethylubiquinol + S-adenosyl-L-methionine = a ubiquinol + S-adenosyl-L-homocysteine + H(+) [RHEA:44380]
  a 3-(all-trans-polyprenyl)benzene-1,2-diol + S-adenosyl-L-methionine = a 2-methoxy-6-(all-trans-polyprenyl)phenol + S-adenosyl-L-homocysteine + H(+) [RHEA:31411]
Other members. Genes: GGR95_000657 (A0A7W6E1K0), GGR95_001988 (A0A7W6E402), GGR95_001855 (A0A7W6EAD9)

Pathway: ubiquinone biosynthesis (cofactor biosynthesis) in Sulfitobacter undariae.
